Organism: Oryza sativa Japonica Group
Source: MapMan bin assignment (MapMan store resource 541)

Demethylase (1):
- LOC4340053 (RNA demethylase ALKBH9B)

Demethylase (1):
- LOC107281123 (RNA demethylase ALKBH10B)

MapMan bin: RNA processing > RNA modification > mRNA methylation > N6-methyladenosine demethylation
Identifier: 16.2.5.3
Parent bin: RNA processing > RNA modification > mRNA methylation
Child terms with annotated genes: RNA processing > RNA modification > mRNA methylation > N6-methyladenosine demethylation > demethylase (ALKBH9) (1); RNA processing > RNA modification > mRNA methylation > N6-methyladenosine demethylation > demethylase (ALKBH10) (1)
